Organism: Pandoraea iniqua. Proteins placed by automatic annotation (unreviewed entries).

Sub-pathway: D-ribose 5-phosphate from D-ribulose 5-phosphate (non-oxidative stage)
Step 1 of 1: ribose-5-phosphate isomerase (EC 5.3.1.6). Genes: rpiA (PIN31115_05083, A0A5E4X2J0)
  aldehydo-D-ribose 5-phosphate = D-ribulose 5-phosphate [RHEA:14657]

Sub-pathway: D-glyceraldehyde 3-phosphate and beta-D-fructose 6-phosphate from D-ribose 5-phosphate and D-xylulose 5-phosphate (non-oxidative stage)
Step 2 of 3: transaldolase (EC 2.2.1.2). Genes: talB (PIN31115_05082, A0A5E4Z8Q8)
  D-sedoheptulose 7-phosphate + D-glyceraldehyde 3-phosphate = D-erythrose 4-phosphate + beta-D-fructose 6-phosphate [RHEA:17053]

Sub-pathway: D-ribulose 5-phosphate from D-glucose 6-phosphate (oxidative stage)
Step 1 of 3: glucose-6-phosphate dehydrogenase (NADP(+)) (EC 1.1.1.49); glucose-6-phosphate dehydrogenase [NAD(P)(+)] (EC 1.1.1.363). Genes: zwf (PIN31115_01480, A0A5E4TCZ8)
  D-glucose 6-phosphate + NADP(+) = 6-phospho-D-glucono-1,5-lactone + NADPH + H(+) [RHEA:15841]
Step 2 of 3: 6-phosphogluconolactonase (EC 3.1.1.31). Genes: pgl (PIN31115_01481, A0A5E4T9I9)
  6-phospho-D-glucono-1,5-lactone + H2O = 6-phospho-D-gluconate + H(+) [RHEA:12556]

Not placed at a step:
Other members. Genes: PIN31115_01718 (A0A5E4U3J8)

Pathway: pentose phosphate pathway (carbohydrate degradation) in Pandoraea iniqua.
